Organism: Croceibacterium mercuriale. Proteins placed by automatic annotation (unreviewed entries).

Sub-pathway: sulfite from sulfate
Step 1 of 3: sulfate adenylyltransferase (EC 2.7.7.4). Genes: cysD (PK98_10340, A0A0B2BSM3)
  sulfate + ATP + H(+) = adenosine 5'-phosphosulfate + diphosphate [RHEA:18133]
Step 1 of 3: sulfate adenylyltransferase (EC 2.7.7.4); adenylyl-sulfate kinase (EC 2.7.1.25). Genes: cysC (PK98_10345, A0A0B2BX37)
  sulfate + ATP + H(+) = adenosine 5'-phosphosulfate + diphosphate [RHEA:18133]
  adenosine 5'-phosphosulfate + ATP = 3'-phosphoadenylyl sulfate + ADP + H(+) [RHEA:24152]

Pathway: hydrogen sulfide biosynthesis (sulfur metabolism) in Croceibacterium mercuriale.
